UDP-N-acetyl-alpha-D-glucosamine biosynthesis in Luteibacter anthropi

Class: Nucleotide-sugar biosynthesis. Proteins placed by automatic annotation (unreviewed entries).

Sub-pathway: UDP-N-acetyl-alpha-D-glucosamine from N-acetyl-alpha-D-glucosamine 1-phosphate
Step 1 of 1: UDP-N-acetylglucosamine diphosphorylase (EC 2.7.7.23); glucosamine-1-phosphate N-acetyltransferase (EC 2.3.1.157). Genes: glmU (HBF25_02280, A0A7X5ZH43)
  N-acetyl-alpha-D-glucosamine 1-phosphate + UTP + H(+) = UDP-N-acetyl-alpha-D-glucosamine + diphosphate [RHEA:13509]
  alpha-D-glucosamine 1-phosphate + acetyl-CoA = N-acetyl-alpha-D-glucosamine 1-phosphate + CoA + H(+) [RHEA:13725]
